Menaquinone biosynthesis in Candidatus Eisenbacteria bacterium

Genome GCA_020349905.1 (Other_Bacteria); 4 of 12 orthologous groups present.

- MenH, 2-succinyl-6-hydroxy-2,4-cyclohexadiene-1-carboxylate synthase (COG0596; EC 4.2.99.20): JSW03_04060 (UCF79827.1, 314 aa), JSW03_04295 (UCF79467.1, 268 aa), JSW03_04760 (UCF79558.1, 363 aa), JSW03_04915 (UCF79588.1, 303 aa), JSW03_05915 (UCF79771.1, 229 aa), JSW03_10070 (UCF78426.1, 272 aa)
  5-enolpyruvoyl-6-hydroxy-2-succinyl-cyclohex-3-ene-1-carboxylate = (1R,6R)-6-hydroxy-2-succinyl-cyclohexa-2,4-diene-1-carboxylate + pyruvate
- FadM, 1,4-dihydroxy-2-naphthoyl-CoA hydrolase (COG0824; EC 3.1.2.28): JSW03_04705 (UCF79833.1, 127 aa)
  1,4-dihydroxy-2-naphthoyl-CoA + H2O = 1,4-dihydroxy-2-naphthoate + CoA + H(+)
- MenA, 1,4-dihydroxy-2-naphthoate polyprenyltransferase (COG1575; EC 2.5.1.74): JSW03_04730 (UCF79552.1, 308 aa)
  an all-trans-polyprenyl diphosphate + 1,4-dihydroxy-2-naphthoate + H(+) = a 2-demethylmenaquinol + CO2 + diphosphate
- Add, 6-amino-6-deoxyfutalosine deaminase (COG1816; EC 3.5.4.40): JSW03_02825 (UCF79204.1, 348 aa)
  6-amino-6-deoxyfutalosine + H2O + H(+) = futalosine + NH4(+)
Not found in this genome: MenF (COG1169), MenD (COG1165), MenC (COG1441), MenE/FadK (COG0318), MenB (COG0447), MqnA (COG1427), MtnN (COG0775), MqnD (COG2107)
